EMBL GEMs Terasakiella pusilla DSM 6293: Methylglyoxal Metabolism
Organism: Terasakiella pusilla DSM 6293
4 reactions and 6 genes.
The model file names no subsystems; reactions are grouped by the subsystem or pathway that their identifiers have in BiGG, VMH, KEGG or MetaCyc, so a group may be only a fragment of its pathway.

- Dihydroxyacetone phosphate -> Methylglyoxal + Phosphate in the cytosol. Methylglyoxal synthase (EC 4.2.3.3), encoded by WP_028877959.1 or WP_028879015.1 (can also be spontaneous).
- H+ + Methylglyoxal + NADPH -> Acetol + NADP+ in the cytosol. Aldose reductase (methylglyoxal) (EC 1.1.1.-), encoded by WP_028878184.1.
- Reduced glutathione + Methylglyoxal -> (R)-S-Lactoylglutathione in the cytosol. Lactoylglutathione lyase (EC 4.4.1.5), encoded by WP_028878647.1.
- H2O + (R)-S-Lactoylglutathione -> Reduced glutathione + H+ + D-Lactate in the cytosol. Hydroxyacylglutathione hydrolase (EC 3.1.2.6), encoded by WP_028879289.1 or WP_028879754.1.

Genes: WP_028878184.1, WP_028879289.1, WP_028879754.1, WP_028878647.1, WP_028877959.1, WP_028879015.1